Type IV secretion system in Cysteiniphilum QT6929

Genome GCF_030035755.1 (Gammaproteobacteria); 9 of 18 orthologous groups present.

- VirB2, Type IV secretion/DNA transfer system pilin VirB2/TrbC (COG3838): NYP54_RS07975 (WP_117002875.1, 110 aa)
- VirB4, Type IV secretion system ATPase VirB4 (COG3451): NYP54_RS07260 (WP_283155950.1, 974 aa), NYP54_RS07985 (WP_283156068.1, 815 aa), NYP54_RS11695 (WP_283157546.1, 982 aa)
- VirB9, Type IV secretion/DNA transfer system protein VirB9/TraO/TrbG/CagX (COG3504): NYP54_RS08000 (WP_283156071.1, 343 aa)
- VirB10, Type IV secretion/DNA transfer system protein VirB10/TraF (COG2948): NYP54_RS07250 (WP_283155948.1, 381 aa), NYP54_RS08005 (WP_283156072.1, 416 aa), NYP54_RS11705 (WP_283157548.1, 614 aa)
- VirD4, Type IV secretion/DNA transfer system ATPase VirD4/TraG/TraD (COG3505): NYP54_RS07365 (WP_283155968.1, 783 aa), NYP54_RS11615 (WP_283157598.1, 679 aa)
- TraF, Type IV secretion/DNA transfer system protease TraF (COG4959): NYP54_RS08020 (WP_283156074.1, 166 aa)
- TrbD, Type IV secretion/DNA transfer system protein TrbD, VirB3/TrbD family (COG5268): NYP54_RS07980 (WP_117002874.1, 84 aa)
- TrbF, Type IV secretion/DNA transfer system protein TrbF, VirB8/TrbF family (COG3701): NYP54_RS07990 (WP_283156069.1, 207 aa), NYP54_RS07995 (WP_283156070.1, 233 aa)
- TrbL, Type IV secretion/DNA transfer system protein TrbL, VirB6//TrbL family (COG3846): NYP54_RS08015 (WP_117002867.1, 377 aa)
Not found in this genome: VirB1 (COG6031), VirB3 (COG3702), VirB5 (COG6032), VirB6 (COG3704), VirB7 (COG6033), VirB8 (COG3736), VirB11 (COG0630), VirD2 (COG3843), VirJ (COG3946)
